One subsystem of EMBL GEMs Pontibacillus yanchengensis Y32, a genome-scale metabolic model of Pontibacillus yanchengensis Y32: 7 reactions and 9 genes.
The model file names no subsystems; reactions are grouped by the subsystem or pathway that their identifiers have in BiGG, VMH, KEGG or MetaCyc, so a group may be only a fragment of its pathway.

reaction | equation | compartment | EC | gene rule | PMID
3-hydroxyacyl-CoA dehydratase (3-hydroxyisobutyryl-CoA) (mitochondria) | H2O + 2-Methylprop-2-enoyl-CoA -> (S)-3-Hydroxyisobutyryl-CoA | cytosol | 4.2.1.17 | - | -
2 Methylprop 2 enoyl CoA  2 Methylbut 2 enoyl CoA | H2O + Trans-2-Methylbut-2-enoyl-CoA <-> (S)-3-Hydroxy-2-methylbutyryl-CoA | cytosol | 4.2.1.17 | WP_036816508.1 or WP_036822252.1 | -
3 hydroxyacyl CoA dehydrogenase  2 Methylacetoacetyl CoA | Nicotinamide adenine dinucleotide + (S)-3-Hydroxy-2-methylbutyryl-CoA <-> H+ + Nicotinamide adenine dinucleotide - reduced + 2-Methyl-3-acetoacetyl-CoA | cytosol | 1.1.1.35 | WP_036819648.1 | -
2-Methylacetyl-CoA thiolase | Coenzyme A + 2-Methyl-3-acetoacetyl-CoA -> Acetyl-CoA + Propanoyl-CoA | cytosol | 2.3.1.9 | WP_036819644.1 or WP_036820260.1 | -
2-oxoisovalerate dehydrogenase (acylating; 4-methyl-2-oxopentaoate) | 4-Methyl-2-oxopentanoate + Coenzyme A + Nicotinamide adenine dinucleotide -> CO2 + Nicotinamide adenine dinucleotide - reduced + Isovaleryl-CoA | cytosol | 1.2.1.25 | WP_036823359.1 and WP_036823364.1 and WP_036823367.1 and WP_084103151.1 | -
2-oxoisovalerate dehydrogenase (acylating; 3-methyl-2-oxobutanoate) | 3-Methyl-2-oxobutanoate + Coenzyme A + Nicotinamide adenine dinucleotide -> CO2 + Nicotinamide adenine dinucleotide - reduced + Isobutyryl-CoA | cytosol | 1.2.1.25 | WP_036823359.1 and WP_036823364.1 and WP_036823367.1 and WP_084103151.1 | -
2-oxoisovalerate dehydrogenase (acylating; 3-methyl-2-oxopentanoate) | (S)-3-Methyl-2-oxopentanoate + Coenzyme A + Nicotinamide adenine dinucleotide -> CO2 + Nicotinamide adenine dinucleotide - reduced + 2-Methylbutanoyl-CoA | cytosol | 1.2.1.25 | WP_036823359.1 and WP_036823364.1 and WP_036823367.1 and WP_084103151.1 | -

Genes: WP_036816508.1, WP_036822252.1, WP_036819648.1, WP_036819644.1, WP_036820260.1, WP_036823359.1, WP_036823364.1, WP_036823367.1, WP_084103151.1

Subsystem: Valine, leucine and isoleucine degradation